A KEGG organism pathway
Organism: Salinibacter ruber DSM 13855 (Prokaryotes > Bacteria > Rhodothermota > Salinibacter)
Projected from a reference pathway through KEGG orthologs, so not all of it need apply to this organism.

Reaction sequence 1 (genes listed for only part of it):
Step 1: D-Galactose => alpha-D-Galactose. Reaction R10619. No gene is listed for this step.
Step 2: alpha-D-Galactose => alpha-D-Galactose 1-phosphate. Reaction R01092. No gene is listed for this step.
Step 3: alpha-D-Galactose 1-phosphate + UDP-glucose <=> UDP-alpha-D-galactose + D-Glucose 1-phosphate. UDP-glucose + alpha-D-Galactose 1-phosphate <=> D-Glucose 1-phosphate + UDP-alpha-D-galactose (R00955, EC 2.7.7.12). Catalysed by UDPglucose--hexose-1-phosphate uridylyltransferase: galT (SRU_1285).
Step 4: UDP-alpha-D-galactose <=> UDP-glucose. UDP-glucose <=> UDP-alpha-D-galactose (R00291, EC 5.1.3.2). Catalysed by UDP-glucose 4-epimerase: galE (SRU_1772), SRU_0600.

Further reactions:
D-Tagatose 6-phosphate <=> D-Tagatose 1,6-bisphosphate. D-Tagatose 6-phosphate + ATP <=> D-Tagatose 1,6-bisphosphate + ADP (R03236, EC 2.7.1.11). Catalysed by 6-phosphofructokinase 1: pfkA (SRU_0825); ATP-dependent phosphofructokinase / diphosphate-dependent phosphofructokinase: SRU_2111.
D-Tagatose 1,6-bisphosphate <=> Glycerone phosphate + D-Glyceraldehyde 3-phosphate (R01069, EC 4.1.2.40). Catalysed by tagatose 1,6-diphosphate aldolase: lacD (SRU_2019); D-tagatose-1,6-bisphosphate aldolase subunit GatZ/KbaZ: SRU_2017.
D-Tagatose 6-phosphate <=> D-Tagatose 1,6-bisphosphate. CTP + D-Tagatose 6-phosphate <=> CDP + D-Tagatose 1,6-bisphosphate (R03237, EC 2.7.1.11). Catalysed by 6-phosphofructokinase 1: pfkA.
D-Tagatose 6-phosphate <=> D-Tagatose 1,6-bisphosphate. UTP + D-Tagatose 6-phosphate <=> UDP + D-Tagatose 1,6-bisphosphate (R03238, EC 2.7.1.11). Catalysed by 6-phosphofructokinase 1: pfkA.
D-Tagatose 6-phosphate <=> D-Tagatose 1,6-bisphosphate. ITP + D-Tagatose 6-phosphate <=> IDP + D-Tagatose 1,6-bisphosphate (R03239, EC 2.7.1.11). Catalysed by 6-phosphofructokinase 1: pfkA.
alpha-D-Glucose <=> alpha-D-Glucose 6-phosphate. ATP + alpha-D-Glucose <=> ADP + alpha-D-Glucose 6-phosphate (R01786, EC 2.7.1.2). Catalysed by glucokinase: SRU_0785.
Sucrose => D-Glucose + D-Fructose. Sucrose + H2O <=> D-Fructose + D-Glucose (R00801, EC 3.2.1.20). Catalysed by alpha-glucosidase: susB (SRU_2253).
D-Galactosamine 6-phosphate => D-Tagatose 6-phosphate. D-Galactosamine 6-phosphate + H2O <=> D-Tagatose 6-phosphate + Ammonia (R08365, EC 3.5.99.-). Catalysed by D-galactosamine 6-phosphate deaminase/isomerase: SRU_2018.

The pathway described above: Galactose metabolism - Salinibacter ruber DSM 13855
KEGG pathway sru00052
Class: Metabolism > Carbohydrate metabolism
